L-phenylalanine degradation in Pogonomyrmex barbatus

Class: Amino-acid degradation. Proteins placed by automatic annotation (unreviewed entries).

Sub-pathway: acetoacetate and fumarate from L-phenylalanine
Step 2 of 6: tyrosine transaminase (EC 2.6.1.5); aromatic-amino-acid transaminase (EC 2.6.1.57). Genes: LOC105424455 (A0A6I9WMH5)
  L-tyrosine + 2-oxoglutarate = 3-(4-hydroxyphenyl)pyruvate + L-glutamate [RHEA:15093]
Step 4 of 6: homogentisate 1,2-dioxygenase (EC 1.13.11.5). Genes: LOC105426762 (A0A6I9WX01)
  homogentisate + O2 = 4-maleylacetoacetate + H(+) [RHEA:15449]
Step 5 of 6: maleylacetoacetate isomerase (EC 5.2.1.2); glutathione transferase (EC 2.5.1.18). Genes: LOC105429148 (A0A6I9WL70)
  4-maleylacetoacetate = 4-fumarylacetoacetate [RHEA:14817]
  RX + glutathione = an S-substituted glutathione + a halide anion + H(+) [RHEA:16437]
Step 6 of 6: fumarylacetoacetase (EC 3.7.1.2). Genes: LOC105422865 (A0A6I9VXQ7)
  4-fumarylacetoacetate + H2O = acetoacetate + fumarate + H(+) [RHEA:10244]
